Lysine degradation - Thalassovita mediterranea
KEGG pathway tmd00310
Organism: Thalassovita mediterranea (Prokaryotes > Bacteria > Alphaproteobacteria > Thalassovita)
Genes are placed on KEGG's reference pathway by orthology. The organism may not use every step.
Class: Metabolism > Amino acid metabolism

Reactions
* 5-Oxopentanoate <=> Glutarate. 5-Oxopentanoate + NAD+ + H2O <=> Glutarate + NADH + H+ (R02401, EC 1.2.1.20). Catalysed by succinate-semialdehyde dehydrogenase / glutarate-semialdehyde dehydrogenase: KUV46_09430, KUV46_10950, KUV46_14105.
* Crotonoyl-CoA => (S)-3-Hydroxybutanoyl-CoA. (S)-3-Hydroxybutanoyl-CoA <=> Crotonoyl-CoA + H2O (R03026, EC 4.2.1.17). Catalysed by enoyl-CoA hydratase: KUV46_03700; 3-hydroxyacyl-CoA dehydrogenase / enoyl-CoA hydratase / 3-hydroxybutyryl-CoA epimerase: KUV46_03020, KUV46_04255.
* (S)-3-Hydroxybutanoyl-CoA <=> Acetoacetyl-CoA. (S)-3-Hydroxybutanoyl-CoA + NAD+ <=> Acetoacetyl-CoA + NADH + H+ (R01975, EC 1.1.1.35). Catalysed by 3-hydroxyacyl-CoA dehydrogenase / enoyl-CoA hydratase / 3-hydroxybutyryl-CoA epimerase: KUV46_03020, KUV46_04255.
* Acetoacetyl-CoA => Acetyl-CoA. 2 Acetyl-CoA <=> CoA + Acetoacetyl-CoA (R00238, EC 2.3.1.9). Catalysed by acetyl-CoA C-acetyltransferase: KUV46_00005, KUV46_01325, KUV46_02050, KUV46_03015, KUV46_04245, KUV46_08800, KUV46_12260.
* [Dihydrolipoyllysine-residue succinyltransferase] S-glutaryldihydrolipoyllysine => Glutaryl-CoA. Glutaryl-CoA + Enzyme N6-(dihydrolipoyl)lysine <=> CoA + [Dihydrolipoyllysine-residue succinyltransferase] S-glutaryldihydrolipoyllysine (R02571, EC 2.3.1.61). Catalysed by 2-oxoglutarate dehydrogenase E2 component (dihydrolipoamide succinyltransferase): odhB (KUV46_05545).
* Enzyme N6-(dihydrolipoyl)lysine => Enzyme N6-(lipoyl)lysine. Enzyme N6-(dihydrolipoyl)lysine + NAD+ <=> Enzyme N6-(lipoyl)lysine + NADH + H+ (R07618, EC 1.8.1.4). Catalysed by dihydrolipoyl dehydrogenase: lpdA (KUV46_03985), KUV46_06795, lpdA (KUV46_13435).
* D-Lysine <=> 6-Amino-2-oxohexanoate. D-Lysine + 2-Oxo acid <=> 6-Amino-2-oxohexanoate + D-Amino acid (R02851, EC 2.6.1.21). Catalysed by D-alanine transaminase: KUV46_08225.
* 4-Trimethylammoniobutanal => 4-Trimethylammoniobutanoate. 4-Trimethylammoniobutanal + NAD+ + H2O <=> 4-Trimethylammoniobutanoate + NADH + H+ (R03283, EC 1.2.1.3). Catalysed by aldehyde dehydrogenase (NAD+): KUV46_03595.
